Organism: Spirodela polyrhiza
Source: MapMan bin assignment (PLAZA 5.0)

Genes assigned to this bin (1):
- Spipo23G0003000

MapMan bin: Protein modification > lipidation > glycophosphatidylinositol (GPI) anchor addition > GPI transamidase complex > component PIG-K
Identifier: 18.3.4.2.1
Parent bin: Protein modification > lipidation > glycophosphatidylinositol (GPI) anchor addition > GPI transamidase complex
